MapMan bin: Multi-process regulation > circadian clock system > night-time repressor (COR27)
Species: Solanum lycopersicum
Database: MapMan bin assignment (MapMan store resource 539)
Identifier: 27.1.10
Parent bin: Multi-process regulation > circadian clock system

Genes assigned to this bin (4):
- Solyc03g026000
- LOC101264074 (cold-regulated protein 28)
- LOC101251726 (cold-regulated protein 28)
- LOC101253889 (cold-regulated protein 27)
